A KEGG organism pathway
Organism: Macaca fascicularis (crab-eating macaque) (Eukaryotes > Animals > Mammals > Primates)
The steps and any description are KEGG's general ones. This genome's genes are matched to them by orthology.

Interactions and regulation (reference wiring, genes placed by orthology):
- Key: -> activation, -| inhibition, => induced expression, =| repressed expression, --- binding, -+- dissociation, ..> indirect effect, -/- lost interaction, ... state change.
- Prostaglandin I2 -> ADRB1 group (ADRB1, ADRB2, DRD1, DRD5, ADORA2A, HTR4, HTR6, PTGER2, ADCYAP1R1, VIPR2, CRHR1, CRHR2, LHCGR, TSHR, MC2R, GLP1R, GPR119, FSHR, GIPR, NPR1)
- ADRB1 group -> GNAS/107126444 [GNAS]
- GNAS/107126444 [GNAS] -> ADCY1 group (ADCY1, ADCY2, ADCY3, ADCY4, ADCY5, ADCY6, ADCY7, ADCY8, ADCY9)
- ADCY1 group -> 3',5'-Cyclic AMP
- 3',5'-Cyclic AMP -> HCN2/HCN4; CNGA1 group (CNGA1, CNGA2, CNGA3, CNGA4, CNGB3); RAPGEF3/RAPGEF4; PRKACB/PRKACG/PRKACA; POPDC1/POPDC2/POPDC3
- RAPGEF3/RAPGEF4 -> RRAS/RRAS2; MAPK9/MAPK10/MAPK8; RAP1A/RAP1B
- RRAS/RRAS2 -> PLD2/PLD1; PLCE1
- PLCE1 -> Diacylglycerol; D-myo-Inositol 1,4,5-trisphosphate
- PLD2/PLD1 -> Phosphatidate
- RAP1A/RAP1B -> PLCE1; TIAM1; VAV3/VAV1/VAV2; ARAP3; AFDN; PIK3CA group (PIK3CA, PIK3CB, PIK3CD, PIK3R1, PIK3R2, PIK3R3); BRAF; RAF1
- VAV3/VAV1/VAV2 -> RAC1 group (RAC1, RAC2, RAC3, 102134837 [RAC1])
- RAC1 group -> PAK1
- TIAM1 -> RAC1 group
- ARAP3 -| RHOA
- BRAF -> MAP2K1/MAP2K2 (phosphorylation)
- MAP2K1/MAP2K2 -> MAPK3/MAPK1 (phosphorylation)
- MAPK3/MAPK1 -> CREB1 group (CREB1, CREB3L4, CREB3L3, CREB3, CREB3L1, CREB3L2, CREB5) (phosphorylation)
- CREB1 group => BDNF; FOS; JUN
- RAF1 -> MAP2K1/MAP2K2 (phosphorylation)
- PIK3CA group -> AKT2/AKT1/AKT3 (indirect effect)
- PRKACB/PRKACG/PRKACA -> SOX9; ORAI1
- PRKACB/PRKACG/PRKACA -| BAD; RHOA; NFATC1; GLI3; RAF1 (phosphorylation)
- PRKACB/PRKACG/PRKACA -> PPP1R1B; the complex of EP300/CREBBP + CREB1 group; the complex of NFKB1/RELA + NFKBIA; PPARA; PLN; RYR2; GRIN1 group (GRIN1, GRIN2A, GRIN2B, GRIN2C, GRIN2D, GRIN3A, GRIN3B); GRIA1 group (GRIA1, GRIA2, GRIA3, GRIA4); CFTR; FXYD1; SLC9A1; ATP2B1 group (ATP2B1, ATP2B2, ATP2B3, ATP2B4); CACNA1C group (CACNA1C, CACNA1D, CACNA1F, CACNA1S); PDE3A group (PDE3A, PDE3B, PDE4D, PDE4C, PDE4B, PDE4A, PDE10A); LIPE; TNNI3 (phosphorylation)
- PPP1R1B -| PPP1CC/PPP1CB/PPP1CA
- PPP1CC/PPP1CB/PPP1CA -| CREB1 group
- GLI3 => GLI1; PTCH1; HHIP
- NFATC1 => F2R
- PPARA => ACOX3/ACOX1
- SOX9 => AMH
- RHOA -> ROCK1/ROCK2
- ROCK1/ROCK2 -| PPP1R12A (phosphorylation)
- PPP1R12A -| MYL9/123574062 [MYL9] (dephosphorylation)
- FXYD1 --- ATP1A3 group (ATP1A3, ATP1A1, ATP1A4, ATP1A2, ATP1B3, ATP1B1, ATP1B4, ATP1B2, FXYD2)
- POPDC1/POPDC2/POPDC3 --- KCNK2
- Oleoylethanolamide -> ADRB1 group
- L-Adrenaline -> ADRB1 group; ADRB2 group (ADRB2, HTR1B, HTR1A, HTR1D, HTR1E, HTR1F, CHRM1, CHRM2, DRD2, GABBR1, GABBR2, ADORA1, EDNRA, NPY1R, SSTR1, SSTR2, SSTR5, HCAR1, FFAR2, SUCNR1, PTGER3, OXTR, GHSR, 102146914 [HCAR2_3])
- ADRB2 group -> GNAI2/GNAI3/GNAI1
- GNAI2/GNAI3/GNAI1 -| ADCY1 group
- VIP -> ADRB1 group
- GCG -> ADRB1 group
- GPHA2/GPHB5 -> ADRB1 group
- L-Noradrenaline -> ADRB1 group; ADRB2 group
- CGA/TSHB -> ADRB1 group
- GIP -> ADRB1 group
- NPPA -> ADRB1 group
- CRH -> ADRB1 group
- CGA/FSHB -> ADRB1 group
- ADCYAP1 -> ADRB1 group
- POMC -> ADRB1 group
- CGA/LHB -> ADRB1 group
- Serotonin -> ADRB1 group; ADRB2 group
- HCO3- -> ADCY10/102134704 [ADCY10]
- ADCY10/102134704 [ADCY10] -> 3',5'-Cyclic AMP
- Calcium cation -> ADCY10/102134704 [ADCY10]
- Dopamine -> ADRB1 group; ADRB2 group
- 3-Hydroxyoctanoate -> ADRB2 group
- 4-Aminobutanoate -> ADRB2 group
- EDN1/EDN2/EDN3 -> ADRB2 group
- (S)-Lactate -> ADRB2 group
- SST -> ADRB2 group
- Adenosine -> ADRB1 group; ADRB2 group
- Acetylcholine -> ADRB2 group
- (R)-3-Hydroxybutanoate -> ADRB2 group
- Succinate -> ADRB2 group
- Prostaglandin E2 -> ADRB1 group; ADRB2 group
- NPY -> ADRB2 group
- GHRL -> ADRB2 group
- OXT -> ADRB2 group
- Calcium cation -> CALM2 group (CALM2, CALM3, CALML3, CALML6, CALML4, CALM1, CALML5, 102144138 [CALM], 135970143 [CALM])
- CALM2 group -> ADCY1 group
- CAMK2G group (CAMK2G, CAMK2D, CAMK2B, CAMK2A, CAMK4) -| ADCY1 group
- CAMK2G group -| PDE3A group (phosphorylation)
- NFKB1/RELA => AMH

Genes:
- ACOX3 (102131652): peroxisomal acyl-coenzyme A oxidase 3 [K00232; EC 1.3.3.6]
- ACOX1 (102145989): peroxisomal acyl-coenzyme A oxidase 1 isoform X4 [K00232; EC 1.3.3.6]
- PIK3CA (102122725): phosphatidylinositol 4,5-bisphosphate 3-kinase catalytic subunit alpha isoform isoform X1 [K00922; EC 2.7.1.153]
- PIK3CB (102142026): phosphatidylinositol 4,5-bisphosphate 3-kinase catalytic subunit beta isoform [K00922; EC 2.7.1.153]
- PIK3CD (102143464): phosphatidylinositol 4,5-bisphosphate 3-kinase catalytic subunit delta isoform isoform X1 [K00922; EC 2.7.1.153]
- PLD2 (102130012): phospholipase D2 isoform X2 [K01115; EC 3.1.4.4]
- PLD1 (102132109): phospholipase D1 isoform X1 [K01115; EC 3.1.4.4]
- FXYD2 (102123177): sodium/potassium-transporting ATPase subunit gamma isoform X2 [K01538]
- ATP1A3 (102122869): sodium/potassium-transporting ATPase subunit alpha-3 isoform X3 [K01539; EC 7.2.2.13]
- ATP1A1 (102124503): sodium/potassium-transporting ATPase subunit alpha-1 isoform X1 [K01539; EC 7.2.2.13]
- ATP1A4 (102144576): sodium/potassium-transporting ATPase subunit alpha-4 [K01539; EC 7.2.2.13]
- ATP1A2 (102145563): sodium/potassium-transporting ATPase subunit alpha-2 [K01539; EC 7.2.2.13]
- ATP1B3 (101865296): sodium/potassium-transporting ATPase subunit beta-3 isoform X2 [K01540]
- ATP1B1 (101866484): sodium/potassium-transporting ATPase subunit beta-1 [K01540]
- ATP1B4 (102119097): protein ATP1B4 isoform X1 [K01540]
- ATP1B2 (102135605): sodium/potassium-transporting ATPase subunit beta-2 isoform X2 [K01540]
- BAD (102121921): bcl2-associated agonist of cell death [K02158]
- CALM2 (101865168): calmodulin-2 isoform X2 [K02183]
- CALM3 (101866377): calmodulin-3 [K02183]
- CALML3 (102114795): calmodulin-like protein 3 [K02183]
- CALML6 (102119159): calmodulin-like protein 6 isoform X1 [K02183]
- CALML4 (102122343): LOW QUALITY PROTEIN: calmodulin-like protein 4 [K02183]
- CALM1 (102131162): calmodulin-1 [K02183]
- 102144138: calmodulin-1 [K02183]
- CALML5 (102146976): calmodulin-like protein 5 [K02183]
- 135970143: calmodulin [K02183]
- NFKB1 (102138273): nuclear factor NF-kappa-B p105 subunit isoform X3 [K02580]
- PIK3R1 (101866246): phosphatidylinositol 3-kinase regulatory subunit alpha isoform X2 [K02649]
- PIK3R2 (102124804): phosphatidylinositol 3-kinase regulatory subunit beta [K02649]
- PIK3R3 (102137291): phosphatidylinositol 3-kinase regulatory subunit gamma isoform X1 [K02649]
- F2R (102137130): proteinase-activated receptor 1 [K03914]
- CHRM1 (102119626): muscarinic acetylcholine receptor M1 [K04129]
- CHRM2 (102141940): muscarinic acetylcholine receptor M2 [K04130]
- ADRB1 (107126443): beta-1 adrenergic receptor [K04141]
- ADRB2 (102144318): beta-2 adrenergic receptor [K04142]
- DRD1 (102129233): D(1A) dopamine receptor [K04144]
- DRD2 (102120020): D(2) dopamine receptor isoform X1 [K04145]
- HTR1B (102116001): 5-hydroxytryptamine receptor 1B [K04153]
- HTR1A (102120004): 5-hydroxytryptamine receptor 1A [K04153]
- HTR1D (102134265): 5-hydroxytryptamine receptor 1D [K04153]
- HTR1E (102139238): 5-hydroxytryptamine receptor 1E [K04153]
- HTR1F (102146631): 5-hydroxytryptamine receptor 1F [K04153]
- HTR4 (102142641): 5-hydroxytryptamine receptor 4 isoform X1 [K04160]
- HTR6 (102137033): 5-hydroxytryptamine receptor 6 [K04162]
- EDNRA (101866294): endothelin-1 receptor [K04197]
- MC2R (102138088): adrenocorticotropic hormone receptor [K04200]
- NPY1R (102119243): neuropeptide Y receptor type 1 [K04204]
- SSTR1 (102128350): somatostatin receptor type 1 isoform X1 [K04217]
- SSTR2 (102142925): somatostatin receptor type 2 [K04218]
- SSTR5 (102137608): somatostatin receptor type 5 [K04221]
- OXTR (102134137): oxytocin receptor [K04229]
- FSHR (102135198): follicle-stimulating hormone receptor isoform X1 [K04247]
- LHCGR (101865250): lutropin-choriogonadotropic hormone receptor [K04248]
- TSHR (102127039): thyrotropin receptor [K04249]
- PTGER2 (102121812): prostaglandin E2 receptor EP2 subtype isoform X1 [K04259]
- PTGER3 (102143455): prostaglandin E2 receptor EP3 subtype isoform X1 [K04260]
- ADORA1 (101866265): adenosine receptor A1 isoform X1 [K04265]
- ADORA2A (102132487): adenosine receptor A2a isoform X1 [K04266]
- GHSR (102135014): growth hormone secretagogue receptor type 1 [K04284]
- FFAR2 (102135149): free fatty acid receptor 2 [K04328]
- PRKACB (101926461): cAMP-dependent protein kinase catalytic subunit beta isoform X3 [K04345; EC 2.7.11.11]
- PRKACG (102117414): cAMP-dependent protein kinase catalytic subunit gamma [K04345; EC 2.7.11.11]
- PRKACA (102142443): cAMP-dependent protein kinase catalytic subunit alpha [K04345; EC 2.7.11.11]
- RAPGEF4 (101865166): rap guanine nucleotide exchange factor 4 isoform X1 [K04351]
- RAP1A (102144586): ras-related protein Rap-1A isoform X1 [K04353]
- BDNF (102126294): neurotrophic factor BDNF precursor form isoform X1 [K04355]
- BRAF (101866436): serine/threonine-protein kinase B-raf isoform X1 [K04365; EC 2.7.11.1]
- RAF1 (102125312): RAF proto-oncogene serine/threonine-protein kinase isoform X1 [K04366; EC 2.7.11.1]
- MAP2K1 (102141214): dual specificity mitogen-activated protein kinase kinase 1 isoform X1 [K04368; EC 2.7.12.2]
- MAP2K2 (102140855): dual specificity mitogen-activated protein kinase kinase 2 isoform X1 [K04369; EC 2.7.12.2]
- MAPK3 (102116996): mitogen-activated protein kinase 3 isoform X1 [K04371; EC 2.7.11.24]
- MAPK1 (102145011): mitogen-activated protein kinase 1 [K04371; EC 2.7.11.24]
- FOS (102143716): protein C-Fos [K04379]
- RAC1 (101866593): ras-related C3 botulinum toxin substrate 1 isoform X2 [K04392]
- 102134837: ras-related C3 botulinum toxin substrate 1-like [K04392]
- PAK1 (101866132): serine/threonine-protein kinase PAK 1 isoform X5 [K04409; EC 2.7.11.1]
- MAPK9 (102118497): mitogen-activated protein kinase 9 isoform X1 [K04440; EC 2.7.11.24]
- MAPK10 (102121272): mitogen-activated protein kinase 10 isoform X1 [K04440; EC 2.7.11.24]
- MAPK8 (102126339): mitogen-activated protein kinase 8 isoform X2 [K04440; EC 2.7.11.24]
- NFATC1 (102133233): nuclear factor of activated T-cells, cytoplasmic 1 isoform X1 [K04446]
- JUN (102126446): transcription factor Jun [K04448]
- AKT2 (102132744): RAC-beta serine/threonine-protein kinase isoform X1 [K04456; EC 2.7.11.1]
- AKT1 (102142406): RAC-alpha serine/threonine-protein kinase [K04456; EC 2.7.11.1]
- AKT3 (102144461): RAC-gamma serine/threonine-protein kinase isoform X4 [K04456; EC 2.7.11.1]
- EP300 (102131731): histone acetyltransferase p300 isoform X2 [K04498; EC 2.3.1.48]
- CREBBP (102135037): CREB-binding protein isoform X2 [K04498; EC 2.3.1.48]
- RHOA (101865630): transforming protein RhoA [K04513]
- ROCK1 (102140851): rho-associated protein kinase 1 isoform X1 [K04514; EC 2.7.11.39]
- CAMK2G (101865637): calcium/calmodulin-dependent protein kinase type II subunit gamma isoform X1 [K04515; EC 2.7.11.17]
- CAMK2D (101866326): calcium/calmodulin-dependent protein kinase type II subunit delta isoform X1 [K04515; EC 2.7.11.17]
- CAMK2B (101926613): calcium/calmodulin-dependent protein kinase type II subunit beta isoform X1 [K04515; EC 2.7.11.17]
- CAMK2A (102126681): calcium/calmodulin-dependent protein kinase type II subunit alpha isoform X1 [K04515; EC 2.7.11.17]
- CRHR1 (102124531): corticotropin-releasing factor receptor 1 isoform X1 [K04578]
- CRHR2 (102139858): corticotropin-releasing factor receptor 2 isoform X3 [K04579]
- GIPR (102123760): gastric inhibitory polypeptide receptor [K04580]
- GLP1R (102119087): glucagon-like peptide 1 receptor [K04581]
- ADCYAP1R1 (102134150): pituitary adenylate cyclase-activating polypeptide type I receptor isoform X8 [K04587]
- VIPR2 (102131861): vasoactive intestinal polypeptide receptor 2 isoform X1 [K04590]
- GABBR1 (101925799): gamma-aminobutyric acid type B receptor subunit 1 isoform X3 [K04615]
- GABBR2 (102117646): gamma-aminobutyric acid type B receptor subunit 2 isoform X1 [K04615]
- GNAI2 (101926144): guanine nucleotide-binding protein G(I) subunit alpha-2 [K04630]
- GNAI3 (102119905): guanine nucleotide-binding protein G(I) subunit alpha-3 [K04630]
- GNAI1 (102140224): guanine nucleotide-binding protein G(I) subunit alpha-1 isoform X1 [K04630]
- GNAS (102145630): guanine nucleotide-binding protein G(s) subunit alpha isoform X15 [K04632]
- 107126444: neuroendocrine secretory protein 55 [K04632]
- AMH (102144003): muellerian-inhibiting factor [K04665]
- NFKBIA (101867458): NF-kappa-B inhibitor alpha [K04734]
- RELA (101867324): transcription factor p65 isoform X1 [K04735]
- CACNA1C (101865175): voltage-dependent L-type calcium channel subunit alpha-1C isoform X4 [K04850]
- CACNA1D (102138213): voltage-dependent L-type calcium channel subunit alpha-1D isoform X10 [K04851]
- CACNA1F (102119841): voltage-dependent L-type calcium channel subunit alpha-1F isoform X1 [K04853]
- CACNA1S (102131553): voltage-dependent L-type calcium channel subunit alpha-1S isoform X1 [K04857]
- KCNK2 (102146456): potassium channel subfamily K member 2 isoform X1 [K04913]
- CNGA1 (102132290): cyclic nucleotide gated channel alpha 1 [K04948]
- CNGA2 (102126772): cyclic nucleotide-gated olfactory channel [K04949]
- CNGA3 (102137115): cyclic nucleotide-gated cation channel alpha-3 isoform X1 [K04950]
- CNGA4 (102138777): cyclic nucleotide-gated cation channel alpha-4 [K04951]
- CNGB3 (102136140): cyclic nucleotide gated channel beta 3 [K04953]
- HCN2 (102126492): hyperpolarization activated cyclic nucleotide-gated potassium channel 2 [K04955]
- HCN4 (102129240): potassium/sodium hyperpolarization-activated cyclic nucleotide-gated channel 4 [K04957]
- RYR2 (102132307): ryanodine receptor 2 isoform X5 [K04962]
- CFTR (102130331): cystic fibrosis transmembrane conductance regulator [K05031; EC 5.6.1.6]
- GRIA1 (102123558): glutamate receptor 1 isoform X2 [K05197]
- GRIA2 (102133810): glutamate receptor 2 isoform X1 [K05198]
- GRIA3 (101865995): glutamate receptor 3 isoform X1 [K05199]
- GRIA4 (102122335): glutamate receptor 4 isoform X2 [K05200]
- GRIN1 (102115033): glutamate receptor ionotropic, NMDA 1 isoform X2 [K05208]
- GRIN2A (102123126): glutamate receptor ionotropic, NMDA 2A isoform X1 [K05209]
- GRIN2B (101866879): glutamate receptor ionotropic, NMDA 2B [K05210]
- GRIN2C (102135755): glutamate receptor ionotropic, NMDA 2C isoform X1 [K05211]
- GRIN2D (102142969): glutamate receptor ionotropic, NMDA 2D isoform X2 [K05212]
- GRIN3A (102126571): glutamate receptor ionotropic, NMDA 3A isoform X1 [K05213]
- GRIN3B (102127986): glutamate receptor ionotropic, NMDA 3B isoform X1 [K05214]
- EDN3 (102121231): endothelin-3 isoform X1 [K05227]
- POMC (102127286): pro-opiomelanocortin [K05228]
- NPY (102126365): pro-neuropeptide Y [K05232]
- SST (102116839): somatostatin [K05237]
- OXT (101865333): oxytocin-neurophysin 1 [K05243]
- FSHB (101864888): follitropin subunit beta [K05250]
- TSHB (102135350): thyrotropin subunit beta isoform X2 [K05251]
- GHRL (102136682): appetite-regulating hormone [K05254]
- CRH (101925337): corticoliberin [K05256]
- GIP (102139187): gastric inhibitory polypeptide [K05258]
- GCG (102134567): pro-glucagon [K05259]
- ADCYAP1 (102147234): LOW QUALITY PROTEIN: pituitary adenylate cyclase-activating polypeptide [K05262]
- VIP (102119082): VIP peptides isoform X1 [K05264]
- ABCC4 (102130562): ATP-binding cassette sub-family C member 4 isoform X1 [K05673]
- AFDN (102124166): afadin isoform X1 [K05702]
- VAV3 (101865181): guanine nucleotide exchange factor VAV3 isoform X6 [K05730]
- VAV1 (101867234): proto-oncogene vav isoform X1 [K05730]
- VAV2 (102137531): guanine nucleotide exchange factor VAV2 isoform X1 [K05730]
- TIAM1 (101865530): rho guanine nucleotide exchange factor TIAM1 isoform X1 [K05731]
- SLC9A1 (101865259): sodium/hydrogen exchanger 1 isoform X1 [K05742]
- DRD5 (102133551): D(1B) dopamine receptor isoform X1 [K05840]
- ATP2B1 (101866192): plasma membrane calcium-transporting ATPase 1 [K05850; EC 7.2.2.10]
- ATP2B2 (101866950): plasma membrane calcium-transporting ATPase 2 isoform X1 [K05850; EC 7.2.2.10]
- ATP2B3 (102116890): plasma membrane calcium-transporting ATPase 3 isoform X1 [K05850; EC 7.2.2.10]
- ATP2B4 (102144572): plasma membrane calcium-transporting ATPase 4 isoform X1 [K05850; EC 7.2.2.10]
- PLN (102130076): cardiac phospholamban [K05852]
- ATP2A1 (101867165): sarcoplasmic/endoplasmic reticulum calcium ATPase 1 isoform X1 [K05853; EC 7.2.2.10]
- ATP2A2 (101867359): sarcoplasmic/endoplasmic reticulum calcium ATPase 2 isoform X2 [K05853; EC 7.2.2.10]
- ATP2A3 (102114913): sarcoplasmic/endoplasmic reticulum calcium ATPase 3 isoform X1 [K05853; EC 7.2.2.10]
- PLCE1 (102142941): 1-phosphatidylinositol 4,5-bisphosphate phosphodiesterase epsilon-1 isoform X1 [K05860; EC 3.1.4.11]
- CAMK4 (101864901): calcium/calmodulin-dependent protein kinase type IV isoform X1 [K05869; EC 2.7.11.17]
- CREB1 (102141699): cyclic AMP-responsive element-binding protein 1 isoform X2 [K05870]
- PTCH1 (102121818): protein patched homolog 1 isoform X1 [K06225]
- GLI3 (102145019): transcriptional activator GLI3 isoform X3 [K06230]
- HHIP (102131133): hedgehog-interacting protein isoform X1 [K06231]
- PPP1CC (101925057): serine/threonine-protein phosphatase PP1-gamma catalytic subunit [K06269; EC 3.1.3.16]
- PPP1CB (102133300): serine/threonine-protein phosphatase PP1-beta catalytic subunit isoform X1 [K06269; EC 3.1.3.16]
- PPP1CA (102138402): serine/threonine-protein phosphatase PP1-alpha catalytic subunit [K06269; EC 3.1.3.16]
- PPP1R12A (101864805): protein phosphatase 1 regulatory subunit 12A isoform X6 [K06270]
- LIPE (102143368): hormone-sensitive lipase isoform X1 [K07188; EC 3.1.1.79]
- PPARA (102133372): peroxisome proliferator-activated receptor alpha isoform X2 [K07294]
- RRAS (102131991): ras-related protein R-Ras [K07829]
- RRAS2 (102143296): ras-related protein R-Ras2 isoform X1 [K07830]
- RAP1B (102133022): ras-related protein Rap-1b isoform X1 [K07836]
- RAC2 (102137056): ras-related C3 botulinum toxin substrate 2 [K07860]
- RAC3 (102143597): ras-related C3 botulinum toxin substrate 3 isoform X1 [K07861]
- RAPGEF3 (101865707): rap guanine nucleotide exchange factor 3 isoform X4 [K08014]
- ADCY1 (102147015): adenylate cyclase type 1 isoform X1 [K08041; EC 4.6.1.1]
- ADCY2 (102130114): adenylate cyclase type 2 [K08042; EC 4.6.1.1]
- ADCY3 (101925741): adenylate cyclase type 3 isoform X3 [K08043; EC 4.6.1.1]
- ADCY4 (102123837): adenylate cyclase type 4 isoform X1 [K08044; EC 4.6.1.1]
- ADCY5 (102135142): adenylate cyclase type 5 isoform X1 [K08045; EC 4.6.1.1]
- ADCY6 (102116122): adenylate cyclase type 6 [K08046; EC 4.6.1.1]
- ADCY7 (102125718): adenylate cyclase type 7 isoform X1 [K08047; EC 4.6.1.1]
- ADCY8 (102144854): adenylate cyclase type 8 isoform X1 [K08048; EC 4.6.1.1]
- ADCY9 (102135923): adenylate cyclase type 9 isoform X1 [K08049; EC 4.6.1.1]
- HCAR1 (102147285): hydroxycarboxylic acid receptor 1 [K08401]
- 102146914: hydroxycarboxylic acid receptor 2 [K08402]
- GPR119 (102122142): glucose-dependent insulinotropic receptor [K08424]
- LHB (102135912): lutropin subunit beta isoform X1 [K08521]
- CGA (102138376): glycoprotein hormones alpha chain [K08522]
- CREB5 (102123367): cyclic AMP-responsive element-binding protein 5 isoform X1 [K09047]
- CREB3L4 (102134095): cyclic AMP-responsive element-binding protein 3-like protein 4 isoform X2 [K09048]
- CREB3L3 (102136437): cyclic AMP-responsive element-binding protein 3-like protein 3 isoform X1 [K09048]
- CREB3 (102139679): cyclic AMP-responsive element-binding protein 3 [K09048]
- CREB3L1 (102142378): cyclic AMP-responsive element-binding protein 3-like protein 1 [K09048]
- CREB3L2 (102146405): cyclic AMP-responsive element-binding protein 3-like protein 2 isoform X1 [K09048]
- SUCNR1 (102131186): succinate receptor 1 [K10042]
- ADCY10 (101925738): adenylate cyclase type 10 isoform X2 [K11265; EC 4.6.1.1]
- 102134704: adenylate cyclase type 10-like isoform X10 [K11265; EC 4.6.1.1]
- TNNI3 (102122269): troponin I, cardiac muscle [K12044]
- NPR1 (102143449): atrial natriuretic peptide receptor 1 isoform X1 [K12323; EC 4.6.1.2]
- NPPA (102116318): natriuretic peptides A isoform X1 [K12334]
- ARAP3 (102124624): arf-GAP with Rho-GAP domain, ANK repeat and PH domain-containing protein 3 isoform X1 [K12490]
- MYL9 (102135642): myosin regulatory light polypeptide 9 [K12755]
- 123574062: myosin regulatory light polypeptide 9-like [K12755]
- PDE4D (102137767): 3',5'-cyclic-AMP phosphodiesterase 4D isoform X1 [K13293; EC 3.1.4.53]
- PDE4C (102145619): 3',5'-cyclic-AMP phosphodiesterase 4C isoform X2 [K13293; EC 3.1.4.53]
- PDE4B (102146467): 3',5'-cyclic-AMP phosphodiesterase 4B isoform X1 [K13293; EC 3.1.4.53]
- PDE4A (102147121): 3',5'-cyclic-AMP phosphodiesterase 4A isoform X1 [K13293; EC 3.1.4.53]
- PDE3B (102139399): cGMP-inhibited 3',5'-cyclic phosphodiesterase 3B isoform X1 [K13296; EC 3.1.4.17]
- FXYD1 (102122501): phospholemman [K13360]
- PPP1R1B (102143463): protein phosphatase 1 regulatory subunit 1B isoform X1 [K15494]
- ORAI1 (102129315): calcium release-activated calcium channel protein 1 [K16056]
- EDN1 (102115765): endothelin-1 [K16366]
- EDN2 (102134258): endothelin-2 [K16367]
- GLI1 (102136450): zinc finger protein GLI1 isoform X1 [K16797]
- ROCK2 (102133054): rho-associated protein kinase 2 isoform X3 [K17388; EC 2.7.11.39]
- SOX9 (102137813): transcription factor SOX-9 [K18435]
- PDE10A (102122757): cAMP and cAMP-inhibited cGMP 3',5'-cyclic phosphodiesterase 10A isoform X1 [K18438; EC 3.1.4.17, 3.1.4.35]
- PDE3A (102134800): cGMP-inhibited 3',5'-cyclic phosphodiesterase 3A [K19021; EC 3.1.4.17]
- POPDC1 (102131238): blood vessel epicardial substance [K21108]
- GPHA2 (102129982): glycoprotein hormone alpha-2 [K25483]
- GPHB5 (102138045): glycoprotein hormone beta-5 [K25484]
- POPDC2 (102136687): popeye domain-containing protein 2 isoform X1 [K26206]
- POPDC3 (102130603): popeye domain-containing protein 3 [K26207]

Name of this pathway: cAMP signaling pathway - Macaca fascicularis (crab-eating macaque)
KEGG pathway mcf04024
Class: Environmental Information Processing > Signal transduction

cAMP is one of the most common and universal second messengers, and its formation is promoted by adenylyl cyclase (AC) activation after ligation of G protein-coupled receptors (GPCRs) by ligands including hormones, neurotransmitters, and other signaling molecules. cAMP regulates pivotal physiologic processes including metabolism, secretion, calcium homeostasis, muscle contraction, cell fate, and gene transcription. cAMP acts directly on three main targets: protein kinase A (PKA), the exchange protein activated by cAMP (Epac), and cyclic nucleotide-gated ion channels (CNGCs). PKA modulates, via phosphorylation, a number of cellular substrates, including transcription factors, ion channels, transporters, exchangers, intracellular Ca2+ -handling proteins, and the contractile machinery. Epac proteins function as guanine nucleotide exchange factors (GEFs) for both Rap1 and Rap2. Various effector proteins, including adaptor proteins implicated in modulation of the actin cytoskeleton, regulators of G proteins of the Rho family, and phospholipases, relay signaling downstream from Rap.
